Methane metabolism - Bartonella sp. 1-1C
KEGG pathway baro00680
Organism: Bartonella sp. 1-1C (Prokaryotes > Bacteria > Alphaproteobacteria > Bartonella)
Derived from the reference map by orthology, which does not show that the pathway is active here.
Class: Metabolism > Energy metabolism

Methane is metabolized principally by methanotrophs and methanogens in the global carbon cycle. Methanotrophs consume methane as the only source of carbon, while methanogens produce methane as a metabolic byproduct. Methylotrophs, which are microorganisms that can obtain energy for growth by oxidizing one-carbon compounds, such as methanol and methane, are situated between methanotrophs and methanogens. Methanogens can obtain energy for growth by converting a limited number of substrates to methane under anaerobic conditions. Three types of methanogenic pathways are known: CO2 to methane, methanol to methane, and acetate to methane. Methanogens use 2-mercaptoethanesulfonate (CoM; coenzyme M) as the terminal methyl carrier in methanogenesis and have four enzymes for CoM biosynthesis. Coenzyme B-Coenzyme M heterodisulfide reductase (Hdr), requiring for the final reaction steps of methanogenic pathway, is divided into two types: cytoplasmic HdrABC in most methanogens and membrane-bound HdrED in Methanosarcina species. In methanotrophs and methyltrophs methane is oxidized to form formaldehyde, which is at the diverging point for further oxidation to CO2 for energy source and assimilation for biosynthesis. There are three pathways that convert formaldehyde to C2 or C3 compounds: serine pathway, ribulose monophosphate pathway, and xylulose monophosphate pathway. The first two pathways are found in prokaryotes and the third is found in yeast. As a special case of methylotrophs, various amines can be used as carbon sources in trimethylamine metabolism.

Reactions:
* Glycine => L-Serine. 5,10-Methylenetetrahydrofolate + Glycine + H2O <=> Tetrahydrofolate + L-Serine (R00945, EC 2.1.2.1). Catalysed by glycine hydroxymethyltransferase: B11Cv2_005260.
* 2-Phospho-D-glycerate <=> Phosphoenolpyruvate. 2-Phospho-D-glycerate <=> Phosphoenolpyruvate + H2O (R00658, EC 4.2.1.11). Catalysed by enolase 1/2/3: B11Cv2_007560.
* Oxaloacetate => (S)-Malate. (S)-Malate + NAD+ <=> Oxaloacetate + NADH + H+ (R00342, EC 1.1.1.37). Catalysed by malate dehydrogenase: B11Cv2_012920.
* (2R)-3-Sulfolactate => 3-Sulfopyruvate. (2R)-3-Sulfolactate + NAD+ <=> 3-Sulfopyruvate + NADH + H+ (R07136, EC 1.1.1.37). Catalysed by malate dehydrogenase: B11Cv2_012920.
* Glycerone phosphate <=> D-Fructose 1,6-bisphosphate. D-Fructose 1,6-bisphosphate <=> Glycerone phosphate + D-Glyceraldehyde 3-phosphate (R01068, EC 4.1.2.13). Catalysed by fructose-bisphosphate aldolase, class I: B11Cv2_011740.
* D-Fructose 1,6-bisphosphate => D-Fructose 6-phosphate. D-Fructose 1,6-bisphosphate + H2O <=> D-Fructose 6-phosphate + Orthophosphate (R00762, EC 3.1.3.11). Catalysed by fructose-1,6-bisphosphatase II / sedoheptulose-1,7-bisphosphatase: B11Cv2_006920.
* L-Serine => 5,10-Methylenetetrahydromethanopterin. L-Serine + 5,6,7,8-Tetrahydromethanopterin <=> 5,10-Methylenetetrahydromethanopterin + Glycine + H2O (R09099, EC 2.1.2.1). Catalysed by glycine hydroxymethyltransferase: B11Cv2_005260.
* 2-Phospho-D-glycerate <=> 3-Phospho-D-glycerate (R01518, EC 5.4.2.11). Catalysed by 2,3-bisphosphoglycerate-dependent phosphoglycerate mutase: B11Cv2_010570.

Compounds on the reference map, across all species:
CO2; Pyruvate; Acetyl-CoA; Acetate; Oxaloacetate; Glycine; Glyoxylate; Formate; L-Serine; Formaldehyde; Phosphoenolpyruvate; L-Tyrosine; D-Fructose 6-phosphate; Tetrahydrofolate; Glycerone phosphate; D-Glyceraldehyde 3-phosphate; Methanol; 5,10-Methylenetetrahydrofolate; (S)-Malate; Hydroxypyruvate; Glycerone; 3-Phospho-D-glycerate; D-Ribulose 5-phosphate; Methylamine; Acetyl phosphate; D-Xylulose 5-phosphate; CO; D-Glycerate; 2-Oxoadipate; D-Fructose 1,6-bisphosphate; Tyramine; Dimethylamine; Trimethylamine; Sulfoacetaldehyde; 2-Phospho-D-glycerate; Methanofuran; Coenzyme F420; Formylmethanofuran; O-Phospho-L-serine; S-Formylglutathione; N-Methyl-L-glutamate; Reduced coenzyme F420; Trimethylamine N-oxide; 5,6,7,8-Tetrahydromethanopterin; 5-Formyl-5,6,7,8-tetrahydromethanopterin; Methane; 3-Phosphonooxypyruvate; Coenzyme M; 2-(Methylthio)ethanesulfonate; 5,10-Methenyltetrahydromethanopterin; L-Malyl-CoA; 5,10-Methylenetetrahydromethanopterin; 5-Methyl-5,6,7,8-tetrahydromethanopterin; Coenzyme B; 5-Amino-6-(1-D-ribitylamino)uracil; Coenzyme M 7-mercaptoheptanoylthreonine-phosphate heterodisulfide; 3-Sulfopyruvate; D-arabino-Hex-3-ulose 6-phosphate; (2R)-O-Phospho-3-sulfolactate; (2R)-3-Sulfolactate; S-(Hydroxymethyl)glutathione; (R)-(Homo)2-citrate; 2-Oxopimelate; 2-Oxosuberate; 7-Oxoheptanoic acid; 7-Mercaptoheptanoic acid; 7-Mercaptoheptanoylthreonine; (-)-threo-Iso(homo)2-citrate; (R)-(Homo)3-citrate; (-)-threo-Iso(homo)3-citrate; 5-Methyl-H4SPT; Tetrahydrosarcinapterin; Coenzyme F420-3; Coenzyme F420-1; Coenzyme F420-0; 7,8-Didemethyl-8-hydroxy-5-deazariboflavin; (2S)-Lactyl-2-diphospho-5'-guanosine; (2S)-2-Phospholactate; cis-(Homo)2-aconitate; cis-(Homo)3-aconitate; gamma-Glutamyltyramine; (5-Formylfuran-3-yl)methyl phosphate; [5-(Aminomethyl)furan-3-yl]methyl phosphate; [5-(Aminomethyl)furan-3-yl]methyl diphosphate; (4-{4-[2-(gamma-L-Glutamylamino)ethyl]phenoxymethyl}furan-2-yl)methanamine; 5-Amino-5-(4-hydroxybenzyl)-6-(D-ribitylimino)-5,6-dihydrouracil; Dehydro coenzyme F420-0; Enolpyruvoyl-2-diphospho-5'-guanosine

Related pathways:
* Glycolysis / Gluconeogenesis; Pentose phosphate pathway; Glycine, serine and threonine metabolism; Lysine biosynthesis; Glyoxylate and dicarboxylate metabolism; Other carbon fixation pathways; Riboflavin metabolism; Folate biosynthesis; Nitrogen metabolism
